Fatty Acid Degradation in Brevundimonas naejangsanensis B1
Subsystem of EMBL GEMs Brevundimonas naejangsanensis B1, a genome-scale metabolic model of Brevundimonas naejangsanensis B1. It holds 3 reactions and 2 genes.
The model file names no subsystems; reactions are grouped by the subsystem or pathway that their identifiers have in BiGG, VMH, KEGG or MetaCyc, so a group may be only a fragment of its pathway.

1. Acyl-CoA dehydrogenase (butanoyl-CoA) (ACOAD1), EC 1.3.99.2
   Crotonoyl-CoA + H+ + NADH => Butanoyl-CoA + NAD+  (cytosol)
   Genes: WP_025976774.1

2. Acyl-CoA dehydrogenase (hexanoyl-CoA) (ACOAD2), EC 1.3.1.44
   H+ + Trans-Hex-2-enoyl-CoA + NADH => Hexanoyl-CoA (n-C6:0CoA) + NAD+  (cytosol)
   Genes: WP_025976774.1

3. Fatty acid  CoA ligase  tetradecanoate (FACOAL140)
   ATP + CoA + Tetradecanoate (n-C14:0) => AMP + Diphosphate + Tetradecanoyl-CoA (n-C14:0CoA)  (cytosol)
   Genes: WP_025976854.1